Organism: Gallionella capsiferriformans ES-2. Proteins placed by automatic annotation (unreviewed entries).

Sub-pathway: (R)-lactate from methylglyoxal
Step 1 of 2: lactoylglutathione lyase (EC 4.4.1.5). Genes: Galf_0150 (D9SID8)
  (R)-S-lactoylglutathione = methylglyoxal + glutathione [RHEA:19069]
Step 2 of 2: hydroxyacylglutathione hydrolase (EC 3.1.2.6). Genes: gloB (Galf_1340, D9SFR9)
  an S-(2-hydroxyacyl)glutathione + H2O = a 2-hydroxy carboxylate + glutathione + H(+) [RHEA:21864]

Pathway: methylglyoxal degradation (secondary metabolite metabolism) in Gallionella capsiferriformans ES-2.
